Hydrogen sulfide biosynthesis in Wolfiporia cocos MD-104 SS10

Class: Sulfur metabolism. Proteins placed by automatic annotation (unreviewed entries).

Sub-pathway: sulfite from sulfate
Step 1 of 3: sulfate adenylyltransferase (EC 2.7.7.4); adenylyl-sulfate kinase (EC 2.7.1.25). Genes: MET3 (WOLCODRAFT_138581, A0A2H3JUY6)
  sulfate + ATP + H(+) = adenosine 5'-phosphosulfate + diphosphate [RHEA:18133]
  adenosine 5'-phosphosulfate + ATP = 3'-phosphoadenylyl sulfate + ADP + H(+) [RHEA:24152]
Step 2 of 3: adenylyl-sulfate kinase (EC 2.7.1.25). Genes: WOLCODRAFT_122427 (A0A2H3JND0)
  adenosine 5'-phosphosulfate + ATP = 3'-phosphoadenylyl sulfate + ADP + H(+) [RHEA:24152]
